L-lysine biosynthesis via DAP pathway in Marinimicrobium koreense

Class: Amino-acid biosynthesis. Proteins placed by automatic annotation (unreviewed entries).

Sub-pathway: (S)-tetrahydrodipicolinate from L-aspartate
Step 1 of 4: aspartate kinase (EC 2.7.2.4). Genes: EDC38_0330 (A0A3N1NIU8)
  L-aspartate + ATP = 4-phospho-L-aspartate + ADP [RHEA:23776]
Step 2 of 4: aspartate-semialdehyde dehydrogenase (EC 1.2.1.11). Genes: asd (EDC38_0973, A0A3N1NNG2)
  L-aspartate 4-semialdehyde + phosphate + NADP(+) = 4-phospho-L-aspartate + NADPH + H(+) [RHEA:24284]
Step 3 of 4: 4-hydroxy-tetrahydrodipicolinate synthase (EC 4.3.3.7). Genes: dapA (EDC38_0080, A0A3N1P3S8)
  L-aspartate 4-semialdehyde + pyruvate = (2S,4S)-4-hydroxy-2,3,4,5-tetrahydrodipicolinate + H2O + H(+) [RHEA:34171]
Step 4 of 4: 4-hydroxy-tetrahydrodipicolinate reductase (EC 1.17.1.8). Genes: dapB (EDC38_2606, A0A3N1NSI3)
  (S)-2,3,4,5-tetrahydrodipicolinate + NAD(+) + H2O = (2S,4S)-4-hydroxy-2,3,4,5-tetrahydrodipicolinate + NADH + H(+) [RHEA:35323]
  (S)-2,3,4,5-tetrahydrodipicolinate + NADP(+) + H2O = (2S,4S)-4-hydroxy-2,3,4,5-tetrahydrodipicolinate + NADPH + H(+) [RHEA:35331]

Sub-pathway: LL-2,6-diaminopimelate from (S)-tetrahydrodipicolinate (succinylase route)
Step 1 of 3: 2,3,4,5-tetrahydropyridine-2,6-dicarboxylate N-succinyltransferase (EC 2.3.1.117). Genes: dapD (EDC38_1287, A0A3N1NLL1)
  (S)-2,3,4,5-tetrahydrodipicolinate + succinyl-CoA + H2O = (S)-2-succinylamino-6-oxoheptanedioate + CoA [RHEA:17325]
Step 3 of 3: succinyl-diaminopimelate desuccinylase (EC 3.5.1.18). Genes: dapE (EDC38_1288, A0A3N1NWU6)
  N-succinyl-(2S,6S)-2,6-diaminopimelate + H2O = (2S,6S)-2,6-diaminopimelate + succinate [RHEA:22608]

Sub-pathway: DL-2,6-diaminopimelate from LL-2,6-diaminopimelate
Step 1 of 1: diaminopimelate epimerase (EC 5.1.1.7). Genes: dapF (EDC38_2395, A0A3N1P3M1)
  (2S,6S)-2,6-diaminopimelate = meso-2,6-diaminopimelate [RHEA:15393]

Sub-pathway: L-lysine from DL-2,6-diaminopimelate
Step 1 of 1: diaminopimelate decarboxylase (EC 4.1.1.20). Genes: lysA (EDC38_2396, A0A3N1P2D1)
  meso-2,6-diaminopimelate + H(+) = L-lysine + CO2 [RHEA:15101]
